Organism: Lipomyces starkeyi NRRL Y-11557. Proteins placed by automatic annotation (unreviewed entries).

Sub-pathway: dehydro-D-arabinono-1,4-lactone from D-arabinose
Step 2 of 2: D-arabinono-1,4-lactone oxidase (EC 1.1.3.37). Genes: LIPSTDRAFT_313692 (A0A1E3Q2U8)
  D-arabinono-1,4-lactone + O2 = dehydro-D-arabinono-1,4-lactone + H2O2 + H(+) [RHEA:23756]

Pathway: D-erythroascorbate biosynthesis (cofactor biosynthesis) in Lipomyces starkeyi NRRL Y-11557.
